MapMan bin: Cell wall organisation > cell wall proteins
Species: Schrenkiella parvula
Database: MapMan bin assignment (PLAZA 5.0)
Identifier: 21.4
Parent bin: Cell wall organisation
Child terms with annotated genes: Cell wall organisation > cell wall proteins > hydroxyproline-rich glycoprotein activities (76); Cell wall organisation > cell wall proteins > expansin activities (29)

Cell wall organisation > cell wall proteins > hydroxyproline-rich glycoprotein activities (76):
Sp4g26360, Sp6g33020, Sp6g35950, Sp2g27150, Sp3g22250, Sp6g22190, Sp7g08820, Sp3g33750, Sp1g30630, Sp5g29920, Sp7g26340, SpUn0270_0010, Sp7g35760, Sp4g09870, Sp4g03470, Sp1g29960, Sp1g36330, Sp3g00330, Sp7g12950, Sp5g02350, Sp7g29910, Sp6g17640, Sp4g17820, Sp7g10890, Sp6g22070,
Sp6g09220, Sp1g02110, Sp1g40920, Sp4g29850, Sp1g21120, Sp7g19140, Sp5g17510, Sp6g25650, Sp5g09920, Sp2g02160, Sp3g17120, Sp7g03410, Sp6g39550, Sp3g10810, Sp4g29480, Sp4g18120, Sp1g10710, Sp6g08510, SpUn0270_0020, Sp3g20370, Sp3g20500, Sp7g35110, Sp4g02190, Sp6g36460, Sp2g25800,
Sp4g26370, Sp5g04330, Sp4g30080, Sp7g01010, Sp7g16780, Sp6g33960, Sp4g11260, Sp1g21650, Sp4g27500, Sp5g14090, Sp3g09930, Sp6g02160, Sp7g31700, Sp6g15490, Sp3g23390, Sp2g21990, Sp2g28470, Sp2g08970, SpUn2053_0010, Sp3g10800, SpUn0103_0030, Sp1g17270, Sp2g27370, Sp1g02730, Sp5g30240,
Sp4g04390

Cell wall organisation > cell wall proteins > expansin activities (29):
Sp7g17160, Sp1g11150, Sp2g17660, Sp1g17960, Sp7g02730, Sp7g37370, Sp6g01530, Sp6g40190, Sp6g28550, Sp6g37530, Sp4g11760, Sp4g20000, Sp2g01610, Sp7g26210, Sp7g02700, Sp4g21950, Sp3g34000, Sp2g17960, Sp6g18160, Sp1g22030, Sp3g02260, Sp5g06980, Sp4g22940, Sp3g13620, Sp2g14080,
Sp7g02680, Sp5g24650, Sp7g37540, Sp1g01400
